Clusters of the STRING functional association network
Organism: Aspergillus sclerotialis
Each line gives the genes, then the name.

PHISCL_09598 (Recombination hotspot-binding protein); PHISCL_08702 (Eukaryotic translation initiation factor); PHISCL_10041 (tRNA-specific adenosine deaminase); PHISCL_06092 (RNA-dependent RNA polymerase); PHISCL_06089 (Uncharacterized protein); PHISCL_06649 (RNA-dependent RNA polymerase); PHISCL_10802 (Uncharacterized protein); PHISCL_04416 (Eukaryotic translation initiation factor); PHISCL_03881 (RNA-dependent RNA polymerase); PHISCL_03900 (Translin-associated factor TraX); PHISCL_03882 (RNA polymerase); PHISCL_01940 (Uncharacterized protein); PHISCL_01941 (Helicase ATP-binding domain-containing protein); PHISCL_03880 (RNA polymerase); PHISCL_03597 (Helicase) -> RNA-directed RNA polymerase complex, and Small interfering RNA (siRNA) biogenesis
PHISCL_09598 (Recombination hotspot-binding protein); PHISCL_08702 (Eukaryotic translation initiation factor); PHISCL_10802 (Uncharacterized protein); PHISCL_04416 (Eukaryotic translation initiation factor); PHISCL_03881 (RNA-dependent RNA polymerase); PHISCL_03900 (Translin-associated factor TraX); PHISCL_03882 (RNA polymerase); PHISCL_01940 (Uncharacterized protein); PHISCL_01941 (Helicase ATP-binding domain-containing protein); PHISCL_03880 (RNA polymerase) -> Small interfering RNA (siRNA) biogenesis, and siRNA processing
PHISCL_08702 (Eukaryotic translation initiation factor); PHISCL_10802 (Uncharacterized protein); PHISCL_04416 (Eukaryotic translation initiation factor); PHISCL_01940 (Uncharacterized protein); PHISCL_01941 (Helicase ATP-binding domain-containing protein) -> RNAi effector complex
PHISCL_10490 (GAL4); PHISCL_06384 (Uncharacterized protein); PHISCL_06733 (Uncharacterized protein); PHISCL_06680 (Uncharacterized protein); PHISCL_05959 (DUF4050 domain-containing protein); PHISCL_05295 (Uncharacterized protein); PHISCL_09285 (Uncharacterized protein); PHISCL_03504 (C2H2 finger domain protein); PHISCL_03107 (Uncharacterized protein); PHISCL_02803 (EGF-like domain-containing protein); PHISCL_01070 (Uncharacterized protein); PHISCL_01820 (Nuclear pore complex protein Nup85) -> Mostly uncharacterized, incl. EGF-like domain, and Nuclear pore complex
PHISCL_11057 (Uncharacterized protein); PHISCL_10407 (Nadh-ubiquinone oxidoreductase); PHISCL_09832 (Uncharacterized protein); PHISCL_08878 (Cytochrome b-c1 complex subunit Rieske, mitochondrial); PHISCL_09727 (Cytochrome c domain-containing protein); PHISCL_08862 (Cytochrome C oxidase); PHISCL_09875 (Nadh-ubiquinone oxidoreductase); PHISCL_08216 (Uncharacterized protein); PHISCL_07973 (Uncharacterized protein); PHISCL_07947 (NADH ubiquinone oxidoreductase); PHISCL_08775 (Nadh-ubiquinone oxidoreductase); PHISCL_07780 (NADH dehydrogenase [ubiquinone] 1 alpha subcomplex subunit); PHISCL_08121 (Protein fmp-52, mitochondrial); PHISCL_11049 (Cytochrome c oxidase subunit 6A, mitochondrial); PHISCL_07371 (Uncharacterized protein); PHISCL_08681 (Uncharacterized protein); PHISCL_06901 (Uncharacterized protein); PHISCL_07041 (Uncharacterized protein); PHISCL_06374 (NAD(P)-bd_dom domain-containing protein); PHISCL_06570 (NAD(P)-bd_dom domain-containing protein); PHISCL_05967 (Uncharacterized protein); PHISCL_09735 (NADH dehydrogenase [ubiquinone] flavoprotein 1, mitochondrial); PHISCL_09728 (Uncharacterized protein); PHISCL_05813 (Cytochrome C oxidase); PHISCL_07516 (Cytochrome b-c1 complex subunit 7); PHISCL_09387 (Mitochondrial carrier); PHISCL_06425 (Uncharacterized protein); PHISCL_09262 (Complex1_30kDa domain-containing protein); PHISCL_05496 (Uncharacterized protein); PHISCL_05190 (Complex1_49kDa domain-containing protein); PHISCL_05589 (Blue light-inducible protein Bli-3); PHISCL_04669 (NADH-ubiquinone oxidoreductase); PHISCL_04559 (Nitrate reductase); PHISCL_04440 (Toxin biosynthesis protein); PHISCL_04722 (NADH-ubiquinone oxidoreductase subunit GRIM-19); PHISCL_03745 (Uncharacterized protein); PHISCL_08683 (Cytochrome c1); PHISCL_03099 (Oxidoreductase 23 kDa subunit); PHISCL_04554 (Uncharacterized protein); PHISCL_08457 (Toxin biosynthesis protein); PHISCL_02388 (Uncharacterized protein); PHISCL_07545 (Uncharacterized protein); PHISCL_03838 (NmrA-like family); PHISCL_01587 (Uncharacterized protein); PHISCL_01866 (Uncharacterized protein); PHISCL_03098 (Acyl carrier protein); PHISCL_01180 (Ubiquinol-cytochrome C reductase); PHISCL_02440 (NADH-ubiquinone oxidoreductase B12 subunit); PHISCL_05481 (Uncharacterized protein); PHISCL_02004 (UCR_hinge domain-containing protein); PHISCL_04020 (Uncharacterized protein); PHISCL_05028 (NmrA-like family); PHISCL_00136 (Uncharacterized protein); PHISCL_05627 (Nadh-ubiquinone oxidoreductase); PHISCL_04341 (NADH dehydrogenase [ubiquinone] 1 alpha subcomplex subunit); PHISCL_01245 (Uncharacterized protein); PHISCL_02809 (Uncharacterized protein); PHISCL_00218 (Nadh-ubiquinone oxidoreductase); PHISCL_01606 (Nadh-ubiquinone oxidoreductase) -> Respiratory electron transport, and NAD(P)-binding domain
PHISCL_11057 (Uncharacterized protein); PHISCL_10407 (Nadh-ubiquinone oxidoreductase); PHISCL_09832 (Uncharacterized protein); PHISCL_08878 (Cytochrome b-c1 complex subunit Rieske, mitochondrial); PHISCL_09727 (Cytochrome c domain-containing protein); PHISCL_08862 (Cytochrome C oxidase); PHISCL_09875 (Nadh-ubiquinone oxidoreductase); PHISCL_08216 (Uncharacterized protein); PHISCL_07973 (Uncharacterized protein); PHISCL_07947 (NADH ubiquinone oxidoreductase); PHISCL_08775 (Nadh-ubiquinone oxidoreductase); PHISCL_07780 (NADH dehydrogenase [ubiquinone] 1 alpha subcomplex subunit); PHISCL_08121 (Protein fmp-52, mitochondrial); PHISCL_11049 (Cytochrome c oxidase subunit 6A, mitochondrial); PHISCL_07371 (Uncharacterized protein); PHISCL_08681 (Uncharacterized protein); PHISCL_06901 (Uncharacterized protein); PHISCL_07041 (Uncharacterized protein); PHISCL_06570 (NAD(P)-bd_dom domain-containing protein); PHISCL_05967 (Uncharacterized protein); PHISCL_09735 (NADH dehydrogenase [ubiquinone] flavoprotein 1, mitochondrial); PHISCL_09728 (Uncharacterized protein); PHISCL_05813 (Cytochrome C oxidase); PHISCL_07516 (Cytochrome b-c1 complex subunit 7); PHISCL_09387 (Mitochondrial carrier); PHISCL_06425 (Uncharacterized protein); PHISCL_09262 (Complex1_30kDa domain-containing protein); PHISCL_05190 (Complex1_49kDa domain-containing protein); PHISCL_05589 (Blue light-inducible protein Bli-3); PHISCL_04669 (NADH-ubiquinone oxidoreductase); PHISCL_04559 (Nitrate reductase); PHISCL_04722 (NADH-ubiquinone oxidoreductase subunit GRIM-19); PHISCL_03745 (Uncharacterized protein); PHISCL_08683 (Cytochrome c1); PHISCL_03099 (Oxidoreductase 23 kDa subunit); PHISCL_04554 (Uncharacterized protein); PHISCL_02388 (Uncharacterized protein); PHISCL_07545 (Uncharacterized protein); PHISCL_01587 (Uncharacterized protein); PHISCL_01866 (Uncharacterized protein); PHISCL_03098 (Acyl carrier protein); PHISCL_01180 (Ubiquinol-cytochrome C reductase); PHISCL_02440 (NADH-ubiquinone oxidoreductase B12 subunit); PHISCL_05481 (Uncharacterized protein); PHISCL_02004 (UCR_hinge domain-containing protein); PHISCL_04020 (Uncharacterized protein); PHISCL_05028 (NmrA-like family); PHISCL_00136 (Uncharacterized protein); PHISCL_05627 (Nadh-ubiquinone oxidoreductase); PHISCL_04341 (NADH dehydrogenase [ubiquinone] 1 alpha subcomplex subunit); PHISCL_01245 (Uncharacterized protein); PHISCL_02809 (Uncharacterized protein); PHISCL_00218 (Nadh-ubiquinone oxidoreductase); PHISCL_01606 (Nadh-ubiquinone oxidoreductase) -> Respiratory electron transport, and Acyl chain remodeling of DAG and TAG
PHISCL_11057 (Uncharacterized protein); PHISCL_10407 (Nadh-ubiquinone oxidoreductase); PHISCL_09832 (Uncharacterized protein); PHISCL_09875 (Nadh-ubiquinone oxidoreductase); PHISCL_07973 (Uncharacterized protein); PHISCL_07947 (NADH ubiquinone oxidoreductase); PHISCL_08775 (Nadh-ubiquinone oxidoreductase); PHISCL_07780 (NADH dehydrogenase [ubiquinone] 1 alpha subcomplex subunit); PHISCL_08121 (Protein fmp-52, mitochondrial); PHISCL_08681 (Uncharacterized protein); PHISCL_06901 (Uncharacterized protein); PHISCL_07041 (Uncharacterized protein); PHISCL_06570 (NAD(P)-bd_dom domain-containing protein); PHISCL_09735 (NADH dehydrogenase [ubiquinone] flavoprotein 1, mitochondrial); PHISCL_09387 (Mitochondrial carrier); PHISCL_06425 (Uncharacterized protein); PHISCL_09262 (Complex1_30kDa domain-containing protein); PHISCL_05190 (Complex1_49kDa domain-containing protein); PHISCL_05589 (Blue light-inducible protein Bli-3); PHISCL_04669 (NADH-ubiquinone oxidoreductase); PHISCL_04559 (Nitrate reductase); PHISCL_04722 (NADH-ubiquinone oxidoreductase subunit GRIM-19); PHISCL_03099 (Oxidoreductase 23 kDa subunit); PHISCL_04554 (Uncharacterized protein); PHISCL_01866 (Uncharacterized protein); PHISCL_03098 (Acyl carrier protein); PHISCL_02440 (NADH-ubiquinone oxidoreductase B12 subunit); PHISCL_04020 (Uncharacterized protein); PHISCL_05028 (NmrA-like family); PHISCL_00136 (Uncharacterized protein); PHISCL_05627 (Nadh-ubiquinone oxidoreductase); PHISCL_04341 (NADH dehydrogenase [ubiquinone] 1 alpha subcomplex subunit); PHISCL_01245 (Uncharacterized protein); PHISCL_00218 (Nadh-ubiquinone oxidoreductase); PHISCL_01606 (Nadh-ubiquinone oxidoreductase) -> Complex I biogenesis, and Acyl chain remodeling of DAG and TAG
PHISCL_11057 (Uncharacterized protein); PHISCL_10407 (Nadh-ubiquinone oxidoreductase); PHISCL_09832 (Uncharacterized protein); PHISCL_09875 (Nadh-ubiquinone oxidoreductase); PHISCL_07973 (Uncharacterized protein); PHISCL_07947 (NADH ubiquinone oxidoreductase); PHISCL_08775 (Nadh-ubiquinone oxidoreductase); PHISCL_07780 (NADH dehydrogenase [ubiquinone] 1 alpha subcomplex subunit); PHISCL_08681 (Uncharacterized protein); PHISCL_06901 (Uncharacterized protein); PHISCL_09735 (NADH dehydrogenase [ubiquinone] flavoprotein 1, mitochondrial); PHISCL_09387 (Mitochondrial carrier); PHISCL_09262 (Complex1_30kDa domain-containing protein); PHISCL_05190 (Complex1_49kDa domain-containing protein); PHISCL_05589 (Blue light-inducible protein Bli-3); PHISCL_04669 (NADH-ubiquinone oxidoreductase); PHISCL_04559 (Nitrate reductase); PHISCL_04722 (NADH-ubiquinone oxidoreductase subunit GRIM-19); PHISCL_03099 (Oxidoreductase 23 kDa subunit); PHISCL_04554 (Uncharacterized protein); PHISCL_01866 (Uncharacterized protein); PHISCL_03098 (Acyl carrier protein); PHISCL_02440 (NADH-ubiquinone oxidoreductase B12 subunit); PHISCL_04020 (Uncharacterized protein); PHISCL_00136 (Uncharacterized protein); PHISCL_05627 (Nadh-ubiquinone oxidoreductase); PHISCL_04341 (NADH dehydrogenase [ubiquinone] 1 alpha subcomplex subunit); PHISCL_01245 (Uncharacterized protein); PHISCL_00218 (Nadh-ubiquinone oxidoreductase); PHISCL_01606 (Nadh-ubiquinone oxidoreductase) -> Complex I biogenesis
PHISCL_11057 (Uncharacterized protein); PHISCL_10407 (Nadh-ubiquinone oxidoreductase); PHISCL_09832 (Uncharacterized protein); PHISCL_09875 (Nadh-ubiquinone oxidoreductase); PHISCL_07973 (Uncharacterized protein); PHISCL_07947 (NADH ubiquinone oxidoreductase); PHISCL_08775 (Nadh-ubiquinone oxidoreductase); PHISCL_06901 (Uncharacterized protein); PHISCL_09735 (NADH dehydrogenase [ubiquinone] flavoprotein 1, mitochondrial); PHISCL_09262 (Complex1_30kDa domain-containing protein); PHISCL_05190 (Complex1_49kDa domain-containing protein); PHISCL_05589 (Blue light-inducible protein Bli-3); PHISCL_04669 (NADH-ubiquinone oxidoreductase); PHISCL_04559 (Nitrate reductase); PHISCL_04722 (NADH-ubiquinone oxidoreductase subunit GRIM-19); PHISCL_03099 (Oxidoreductase 23 kDa subunit); PHISCL_04554 (Uncharacterized protein); PHISCL_01866 (Uncharacterized protein); PHISCL_03098 (Acyl carrier protein); PHISCL_02440 (NADH-ubiquinone oxidoreductase B12 subunit); PHISCL_04020 (Uncharacterized protein); PHISCL_00136 (Uncharacterized protein); PHISCL_04341 (NADH dehydrogenase [ubiquinone] 1 alpha subcomplex subunit); PHISCL_00218 (Nadh-ubiquinone oxidoreductase); PHISCL_01606 (Nadh-ubiquinone oxidoreductase) -> NADH dehydrogenase complex
PHISCL_10407 (Nadh-ubiquinone oxidoreductase); PHISCL_09832 (Uncharacterized protein); PHISCL_07947 (NADH ubiquinone oxidoreductase); PHISCL_08775 (Nadh-ubiquinone oxidoreductase); PHISCL_06901 (Uncharacterized protein); PHISCL_09735 (NADH dehydrogenase [ubiquinone] flavoprotein 1, mitochondrial); PHISCL_09262 (Complex1_30kDa domain-containing protein); PHISCL_05190 (Complex1_49kDa domain-containing protein); PHISCL_04669 (NADH-ubiquinone oxidoreductase); PHISCL_04559 (Nitrate reductase); PHISCL_04722 (NADH-ubiquinone oxidoreductase subunit GRIM-19); PHISCL_03099 (Oxidoreductase 23 kDa subunit); PHISCL_01866 (Uncharacterized protein); PHISCL_03098 (Acyl carrier protein); PHISCL_02440 (NADH-ubiquinone oxidoreductase B12 subunit); PHISCL_04020 (Uncharacterized protein); PHISCL_00136 (Uncharacterized protein); PHISCL_04341 (NADH dehydrogenase [ubiquinone] 1 alpha subcomplex subunit); PHISCL_00218 (Nadh-ubiquinone oxidoreductase) -> NADH dehydrogenase complex
PHISCL_09832 (Uncharacterized protein); PHISCL_08775 (Nadh-ubiquinone oxidoreductase); PHISCL_06901 (Uncharacterized protein); PHISCL_09735 (NADH dehydrogenase [ubiquinone] flavoprotein 1, mitochondrial); PHISCL_09262 (Complex1_30kDa domain-containing protein); PHISCL_05190 (Complex1_49kDa domain-containing protein); PHISCL_04669 (NADH-ubiquinone oxidoreductase); PHISCL_04722 (NADH-ubiquinone oxidoreductase subunit GRIM-19); PHISCL_03099 (Oxidoreductase 23 kDa subunit); PHISCL_01866 (Uncharacterized protein); PHISCL_03098 (Acyl carrier protein); PHISCL_02440 (NADH-ubiquinone oxidoreductase B12 subunit); PHISCL_00136 (Uncharacterized protein); PHISCL_00218 (Nadh-ubiquinone oxidoreductase) -> NADH dehydrogenase complex
PHISCL_06733 (Uncharacterized protein); PHISCL_05959 (DUF4050 domain-containing protein); PHISCL_05295 (Uncharacterized protein); PHISCL_03107 (Uncharacterized protein); PHISCL_01820 (Nuclear pore complex protein Nup85) -> Mixed, incl. Nuclear pore complex, and Cis-regulatory region sequence-specific DNA binding
PHISCL_08775 (Nadh-ubiquinone oxidoreductase); PHISCL_06901 (Uncharacterized protein); PHISCL_09735 (NADH dehydrogenase [ubiquinone] flavoprotein 1, mitochondrial); PHISCL_09262 (Complex1_30kDa domain-containing protein); PHISCL_05190 (Complex1_49kDa domain-containing protein); PHISCL_04669 (NADH-ubiquinone oxidoreductase); PHISCL_03099 (Oxidoreductase 23 kDa subunit); PHISCL_00136 (Uncharacterized protein); PHISCL_00218 (Nadh-ubiquinone oxidoreductase) -> NADH dehydrogenase complex
PHISCL_09832 (Uncharacterized protein); PHISCL_04722 (NADH-ubiquinone oxidoreductase subunit GRIM-19); PHISCL_01866 (Uncharacterized protein); PHISCL_03098 (Acyl carrier protein); PHISCL_02440 (NADH-ubiquinone oxidoreductase B12 subunit) -> NADH dehydrogenase complex
PHISCL_11057 (Uncharacterized protein); PHISCL_09875 (Nadh-ubiquinone oxidoreductase); PHISCL_07973 (Uncharacterized protein); PHISCL_05589 (Blue light-inducible protein Bli-3); PHISCL_04554 (Uncharacterized protein); PHISCL_01606 (Nadh-ubiquinone oxidoreductase) -> Complex I biogenesis
PHISCL_08878 (Cytochrome b-c1 complex subunit Rieske, mitochondrial); PHISCL_09727 (Cytochrome c domain-containing protein); PHISCL_08862 (Cytochrome C oxidase); PHISCL_08216 (Uncharacterized protein); PHISCL_11049 (Cytochrome c oxidase subunit 6A, mitochondrial); PHISCL_07371 (Uncharacterized protein); PHISCL_05967 (Uncharacterized protein); PHISCL_05813 (Cytochrome C oxidase); PHISCL_07516 (Cytochrome b-c1 complex subunit 7); PHISCL_03745 (Uncharacterized protein); PHISCL_08683 (Cytochrome c1); PHISCL_07545 (Uncharacterized protein); PHISCL_01587 (Uncharacterized protein); PHISCL_01180 (Ubiquinol-cytochrome C reductase); PHISCL_05481 (Uncharacterized protein); PHISCL_02809 (Uncharacterized protein) -> Cytochrome complex, and Peptidase M16, zinc-binding site
PHISCL_08878 (Cytochrome b-c1 complex subunit Rieske, mitochondrial); PHISCL_08862 (Cytochrome C oxidase); PHISCL_07371 (Uncharacterized protein); PHISCL_05967 (Uncharacterized protein); PHISCL_05813 (Cytochrome C oxidase); PHISCL_07516 (Cytochrome b-c1 complex subunit 7); PHISCL_08683 (Cytochrome c1); PHISCL_01587 (Uncharacterized protein); PHISCL_01180 (Ubiquinol-cytochrome C reductase); PHISCL_05481 (Uncharacterized protein); PHISCL_02809 (Uncharacterized protein) -> Cytochrome complex
PHISCL_07516 (Cytochrome b-c1 complex subunit 7); PHISCL_08683 (Cytochrome c1); PHISCL_01587 (Uncharacterized protein); PHISCL_01180 (Ubiquinol-cytochrome C reductase); PHISCL_05481 (Uncharacterized protein) -> Mitochondrial electron transport, ubiquinol to cytochrome c
PHISCL_08862 (Cytochrome C oxidase); PHISCL_07371 (Uncharacterized protein); PHISCL_05967 (Uncharacterized protein); PHISCL_05813 (Cytochrome C oxidase); PHISCL_02809 (Uncharacterized protein) -> Mitochondrial respiratory chain complex IV
PHISCL_10115 (Uncharacterized protein); PHISCL_11288 (Glutaminase); PHISCL_03469 (NADH ubiquinone oxidoreductase); PHISCL_02828 (Uncharacterized protein); PHISCL_04931 (Uncharacterized protein) -> Glutaminase activity, and NADH dehydrogenase complex
PHISCL_10482 (Glutaminase); PHISCL_09773 (Glutaminase); PHISCL_02252 (Uncharacterized protein); PHISCL_01881 (Uncharacterized protein); PHISCL_00285 (Oxidoreductase-like domain-containing protein) -> Domain of unknown function DUF1793, and NADH dehydrogenase (quinone) activity
PHISCL_10154 (Uncharacterized protein); PHISCL_04736 (Methyltransferase domain protein); PHISCL_02812 (Complex I); PHISCL_02952 (Uncharacterized protein); PHISCL_05228 (Protein arginine methyltransferase NDUFAF7); PHISCL_01439 (Acyl-CoA dehydrogenase) -> NADH dehydrogenase complex assembly
PHISCL_09241 (Transcription factor); PHISCL_06839 (Uncharacterized protein); PHISCL_05695 (Sugar and other transporter); PHISCL_02534 (Sugar and other transporter); PHISCL_02404 (Sugar and other transporter) -> Tag1, and Carbohydrate:cation symporter activity
PHISCL_06825 (Sugar transporter); PHISCL_02124 (Myo-inositol transporter); PHISCL_01944 (Sugar transporter); PHISCL_04852 (Uncharacterized protein); PHISCL_01164 (Zn(2)-C6 fungal-type domain-containing protein); PHISCL_02123 (Myo-inositol transporter) -> Myo-inositol transport, and Sugar transport
PHISCL_06590 (Sugar and other transporter); PHISCL_04553 (Sugar and other transporter); PHISCL_01311 (Transporter); PHISCL_00607 (Transporter); PHISCL_00644 (Transporter); PHISCL_05307 (Transporter) -> Sugar transporter, conserved site
PHISCL_07525 (LEA domain protein); PHISCL_02357 (C6 finger domain protein); PHISCL_02080 (Uncharacterized protein); PHISCL_02081 (Uncharacterized protein); PHISCL_02266 (Transcription factor) -> Mixed, incl. Regulation of cellular amino acid biosynthetic process, and Regulation of anion transport
PHISCL_09848 (WH2); PHISCL_09369 (Leucine Rich Repeat protein); PHISCL_10459 (Uncharacterized protein); PHISCL_10888 (Uncharacterized protein); PHISCL_04832 (G2-specific protein kinase); PHISCL_04318 (Ankyrin repeat protein); PHISCL_06013 (Mannosylphosphate transferase Mnn4); PHISCL_03164 (Uncharacterized protein); PHISCL_05928 (GH16 domain-containing protein); PHISCL_01347 (Uncharacterized protein); PHISCL_01193 (Uncharacterized protein) -> Mixed, incl. Protein of unknown function DUF3723, and Positive regulation of locomotion
PHISCL_03735 (Uncharacterized protein); PHISCL_03819 (Sugar transporter); PHISCL_00854 (Sugar and other transporter); PHISCL_00785 (Sugar and other transporter); PHISCL_01399 (MFS monosaccharide transporter); PHISCL_00656 (Uncharacterized protein) -> Protein of unknown function (DUF3632), and Sugar transporter, conserved site
PHISCL_09369 (Leucine Rich Repeat protein); PHISCL_10459 (Uncharacterized protein); PHISCL_10888 (Uncharacterized protein); PHISCL_04832 (G2-specific protein kinase); PHISCL_04318 (Ankyrin repeat protein); PHISCL_06013 (Mannosylphosphate transferase Mnn4) -> Mixed, incl. Protein of unknown function DUF3723, and Positive regulation of locomotion
PHISCL_04927 (Glucose transporter); PHISCL_06334 (Transporter); PHISCL_04261 (Major Facilitator Superfamily); PHISCL_03606 (Sugar transporter); PHISCL_02747 (Sugar and other transporter) -> Sugar transport, and Sugar/inositol transporter
PHISCL_10575 (Transporter); PHISCL_10295 (Hsp20/alpha crystallin family); PHISCL_08623 (Uncharacterized protein); PHISCL_07301 (Sugar and other transporter); PHISCL_07424 (Amine oxidase); PHISCL_08947 (L-ascorbate oxidase); PHISCL_06953 (Sugar and other transporter); PHISCL_06627 (MFS domain-containing protein); PHISCL_10319 (Uncharacterized protein); PHISCL_05977 (Phosphotransferase enzyme family); PHISCL_09575 (Uncharacterized protein); PHISCL_05807 (Sugar and other transporter); PHISCL_09180 (Sugar and other transporter); PHISCL_10752 (Amine oxidase); PHISCL_10742 (Uncharacterized protein); PHISCL_10702 (Glycosyl hydrolases family 31); PHISCL_06087 (Sugar transporter); PHISCL_03734 (Pyridine nucleotide-disulfide oxidoreductase); PHISCL_09784 (Amine oxidase); PHISCL_04162 (3-beta hydroxysteroid dehydrogenase/isomerase family); PHISCL_02935 (Monooxygenase); PHISCL_02321 (TIM barrel metal-dependent hydrolase); PHISCL_02138 (Monooxygenase); PHISCL_02063 (Sugar transporter); PHISCL_05358 (MFS domain-containing protein); PHISCL_03179 (Uncharacterized protein); PHISCL_06438 (Monooxygenase); PHISCL_01223 (MBOAT_2 domain-containing protein); PHISCL_06246 (Uncharacterized protein); PHISCL_01886 (MFS domain-containing protein); PHISCL_00512 (Uncharacterized protein); PHISCL_00170 (Amine oxidase); PHISCL_00011 (Thi4 family); PHISCL_00055 (MFS alpha-glucoside transporter); PHISCL_00099 (Uncharacterized protein); PHISCL_00018 (Amine oxidase); PHISCL_04896 (Sugar and other transporter); PHISCL_01791 (Flavin-binding monooxygenase-like protein); PHISCL_04007 (Myo-inositol transporter); PHISCL_02479 (Flavin-binding monooxygenase-like protein) -> Mixed, incl. Copper amine oxidase, N3-terminal, and N,N-dimethylaniline monooxygenase activity
PHISCL_10575 (Transporter); PHISCL_10295 (Hsp20/alpha crystallin family); PHISCL_08623 (Uncharacterized protein); PHISCL_07301 (Sugar and other transporter); PHISCL_07424 (Amine oxidase); PHISCL_06953 (Sugar and other transporter); PHISCL_10319 (Uncharacterized protein); PHISCL_05977 (Phosphotransferase enzyme family); PHISCL_09180 (Sugar and other transporter); PHISCL_10752 (Amine oxidase); PHISCL_10742 (Uncharacterized protein); PHISCL_10702 (Glycosyl hydrolases family 31); PHISCL_06087 (Sugar transporter); PHISCL_03734 (Pyridine nucleotide-disulfide oxidoreductase); PHISCL_09784 (Amine oxidase); PHISCL_02935 (Monooxygenase); PHISCL_02321 (TIM barrel metal-dependent hydrolase); PHISCL_02138 (Monooxygenase); PHISCL_02063 (Sugar transporter); PHISCL_03179 (Uncharacterized protein); PHISCL_06438 (Monooxygenase); PHISCL_01223 (MBOAT_2 domain-containing protein); PHISCL_06246 (Uncharacterized protein); PHISCL_00512 (Uncharacterized protein); PHISCL_00170 (Amine oxidase); PHISCL_00011 (Thi4 family); PHISCL_00055 (MFS alpha-glucoside transporter); PHISCL_00018 (Amine oxidase); PHISCL_04896 (Sugar and other transporter); PHISCL_01791 (Flavin-binding monooxygenase-like protein); PHISCL_04007 (Myo-inositol transporter) -> Mixed, incl. Copper amine oxidase, N3-terminal, and N,N-dimethylaniline monooxygenase activity
PHISCL_10575 (Transporter); PHISCL_10295 (Hsp20/alpha crystallin family); PHISCL_08623 (Uncharacterized protein); PHISCL_07424 (Amine oxidase); PHISCL_06953 (Sugar and other transporter); PHISCL_10319 (Uncharacterized protein); PHISCL_09180 (Sugar and other transporter); PHISCL_10742 (Uncharacterized protein); PHISCL_10702 (Glycosyl hydrolases family 31); PHISCL_03734 (Pyridine nucleotide-disulfide oxidoreductase); PHISCL_09784 (Amine oxidase); PHISCL_02935 (Monooxygenase); PHISCL_02321 (TIM barrel metal-dependent hydrolase); PHISCL_02138 (Monooxygenase); PHISCL_03179 (Uncharacterized protein); PHISCL_06438 (Monooxygenase); PHISCL_01223 (MBOAT_2 domain-containing protein); PHISCL_06246 (Uncharacterized protein); PHISCL_00512 (Uncharacterized protein); PHISCL_00170 (Amine oxidase); PHISCL_00011 (Thi4 family); PHISCL_00055 (MFS alpha-glucoside transporter); PHISCL_00018 (Amine oxidase); PHISCL_04896 (Sugar and other transporter); PHISCL_01791 (Flavin-binding monooxygenase-like protein); PHISCL_04007 (Myo-inositol transporter) -> Mixed, incl. Copper amine oxidase, N2 domain, and N,N-dimethylaniline monooxygenase activity
